A KEGG organism pathway
Organism: Pongo abelii (Sumatran orangutan) (Eukaryotes > Animals > Mammals > Primates)
Genes are placed on KEGG's reference pathway by orthology. The organism may not use every step.

Interactions and regulation (reference wiring, genes placed by orthology):
* CXCL1 group (CXCL1, CXCL3, CXCL2, CXCL6, CXCL5, PPBP, CXCL8, CXCL9, CXCL10, CXCL11, CXCL12, CXCL13, CXCL16, PF4V1, CXCL14, XCL1, CX3CL1, CCL1, CCL2, CCL3, CCL5, CCL7, CCL8, CCL14, CCL15, CCL23, CCL16, CCL17, CCL18, CCL19, CCL20, CCL21, CCL22, CCL24, CCL25, CCL26, CCL27, CCL28, 100439688 [PF4], 100450406 [XCL], 100460653 [CCL3], 100439906 [CCL4], 100461018 [CCL4], 100453830 [CCL27]) activates CXCR2 group (CXCR2, CXCR3, CXCR4, CXCR5, CXCR6, XCR1, CX3CR1, CCR8, CCR6, CCR9, CCR4, CCR7, CCR2, CCR5, CCR1, CCR3, CCR10, 100459971 [CXCR1], 100461947 [CXCR1]) by binding.
* CXCR2 group activates JAK2/JAK3 and GNAI1/GNAI3/GNAI2.
* CXCR2 group is linked to GNAQ/129052407 [GNAQ] (relation type not given).
* JAK2/JAK3 activates STAT1 group (STAT1, STAT2, STAT3, STAT5B) by phosphorylation.
* GNAI1/GNAI3/GNAI2 inhibits ADCY1 group (ADCY1, ADCY2, ADCY3, ADCY4, ADCY5, ADCY6, ADCY7, ADCY8, ADCY9).
* GNAI1/GNAI3/GNAI2 activates LYN group (LYN, HCK, FGR, SRC).
* GNAI1/GNAI3/GNAI2 dissociates from GNB1 group (GNB1, GNB2, GNB3, GNB4, GNB5, GNG2, GNG3, GNG4, GNG5, GNG7, GNG8, GNG10, GNG11, GNG12, GNG14, GNG13, GNGT1, GNGT2, 112128563 [GNG5], 112135444 [GNG5]).
* ADCY1 group activates PRKACB/PRKACG/PRKACA via 3',5'-Cyclic AMP.
* GNB1 group activates PREX1, PIK3CB group (PIK3CB, PIK3CG, PIK3CA, PIK3CD, PIK3R1, PIK3R3, PIK3R2, PIK3R5) and PLCB1 group (PLCB1, PLCB2, PLCB3, PLCB4, PLCG1, PLCG2).
* PIK3CB group indirectly activates HRAS/KRAS/NRAS and PRKCZ.
* PIK3CB group activates AKT1/AKT3/AKT2 and PREX1 via Phosphatidylinositol-3,4,5-trisphosphate.
* PIK3CB group activates ITK.
* PIK3CB group activates PTK2 by phosphorylation.
* PRKCZ activates MAPK1/MAPK3.
* HRAS/KRAS/NRAS activates RAF1/BRAF.
* RAF1/BRAF activates MAP2K1 by phosphorylation.
* MAP2K1 activates MAPK1/MAPK3 by phosphorylation.
* PREX1 activates RAC1/RAC2/RAC3.
* RAC1/RAC2/RAC3 indirectly activates PAK1.
* AKT1/AKT3/AKT2 acts indirectly on CHUK/IKBKB/IKBKG (phosphorylation).
* AKT1/AKT3/AKT2 inhibits GSK3A/GSK3B and FOXO3 by phosphorylation.
* CHUK/IKBKB/IKBKG phosphorylates NFKBIA/NFKBIB.
* NFKBIA/NFKBIB dissociates from NFKB1/RELA.
* ITK activates VAV2/VAV3/VAV1.
* VAV2/VAV3/VAV1 activates RAC1/RAC2/RAC3 and RHOA.
* VAV2/VAV3/VAV1 indirectly activates CDC42.
* CDC42 activates PAK1, WAS and the complex of PARD3 + PRKCZ + TIAM1.
* RHOA activates ROCK1/ROCK2.
* PTK2 activates PXN by phosphorylation.
* PTK2 binds BCAR1.
* BCAR1 binds CRKL/CRK.
* PLCB1 group activates D-myo-Inositol 1,4,5-trisphosphate.
* PLCB1 group activates PRKCB/PRKCD via Diacylglycerol.
* PRKCB/PRKCD indirectly activates NCF1 and PTK2B.
* PTK2B activates the complex of PTK2 + CRKL/CRK + BCAR1 + PXN.
* LYN group activates SHC1 group (SHC1, SHC4, SHC3, SHC2) and ITK.
* LYN group activates PIK3CB group, the complex of DOCK2 + ELMO1, PTK2B and PTK2 by phosphorylation.
* LYN group is linked to PIK3CG/PIK3R5/PIK3R6 (relation type not given).
* SHC1 group binds GRB2.
* GRB2 binds SOS2/SOS1.
* SOS2/SOS1 indirectly activates HRAS/KRAS/NRAS.
* PIK3CG/PIK3R5/PIK3R6 is linked to Phosphatidylinositol-3,4,5-trisphosphate (relation type not given).
* PIK3CG/PIK3R5/PIK3R6 is linked to ITK, PTK2, HRAS/KRAS/NRAS and PRKCZ (relation type not given).
* The complex of DOCK2 + ELMO1 activates RAC1/RAC2/RAC3.
* PTK2B binds PXN and CRKL/CRK.
* GNAQ/129052407 [GNAQ] is linked to PLCB1 group (relation type not given).
* GRK7 group (GRK7, GRK1, GRK3, GRK2, GRK5, GRK6, GRK4) phosphorylates CXCR2 group.
* TIAM1 activates RAC1/RAC2/RAC3.
* ARRB2/ARRB1 binds CXCR2 group.
* Diacylglycerol indirectly activates RASGRP2.
* RASGRP2 activates RAP1A/RAP1B.
* RAP1A/RAP1B indirectly activates CDC42.
* Calcium cation indirectly activates RASGRP2.
* Calcium cation activates PRKCB/PRKCD.

Genes:
* MAPK1 (100169740): mitogen-activated protein kinase 1 [K04371; EC 2.7.11.24]
* STAT3 (100171541): signal transducer and activator of transcription 3 [K04692]
* RHOA (100171605): transforming protein RhoA [K04513]
* GNG5 (100171710): guanine nucleotide-binding protein G(I)/G(S)/G(O) subunit gamma-5 [K04542]
* GRK5 (100171722): G protein-coupled receptor kinase 5 [K08291; EC 2.7.11.16]
* VAV2 (100171723): guanine nucleotide exchange factor VAV2 [K05730]
* GNB5 (100171833): guanine nucleotide-binding protein subunit beta-5 [K04539]
* RAP1B (100171907): ras-related protein Rap-1b [K07836]
* ARRB2 (100172117): beta-arrestin-2 [K04439]
* CX3CL1 (100172425): fractalkine precursor [K05508]
* JAK2 (100172517): tyrosine-protein kinase JAK2 [K04447; EC 2.7.10.2]
* GNG2 (100172647): guanine nucleotide-binding protein G(I)/G(S)/G(O) subunit gamma-2 [K07826]
* ELMO1 (100172678): engulfment and cell motility protein 1 isoform 1 [K12366]
* GNAI1 (100172679): guanine nucleotide-binding protein G(i) subunit alpha-1 [K04630]
* CCL2 (100172740): C-C motif chemokine 2 precursor [K14624]
* GNG12 (100173039): guanine nucleotide-binding protein G(I)/G(S)/G(O) subunit gamma-12 [K04347]
* CXCL12 (100173045): stromal cell-derived factor 1 precursor [K10031]
* SHC1 (100173225): SHC-transforming protein 1 [K06279]
* PXN (100173313): paxillin isoform X2 [K05760]
* PIK3R1 (100173589): phosphatidylinositol 3-kinase regulatory subunit alpha [K02649]
* GNB1 (100173664): guanine nucleotide-binding protein G(I)/G(S)/G(T) subunit beta-1 [K04536]
* STAT1 (100173683): signal transducer and activator of transcription 1-alpha/beta [K11220]
* RAF1 (100173732): RAF proto-oncogene serine/threonine-protein kinase [K04366; EC 2.7.11.1]
* GRB2 (100173972): growth factor receptor-bound protein 2 [K04364]
* PRKCZ (100174126): protein kinase C zeta type [K18952; EC 2.7.11.13]
* PIK3R3 (100174298): phosphatidylinositol 3-kinase regulatory subunit gamma [K02649]
* NRAS (100174317): GTPase NRas [K07828]
* PTK2B (100174613): protein-tyrosine kinase 2-beta [K05871; EC 2.7.10.2]
* CHUK (100174735): inhibitor of nuclear factor kappa-B kinase subunit alpha [K04467; EC 2.7.11.10]
* PRKACB (100174748): cAMP-dependent protein kinase catalytic subunit beta isoform 2 [K04345; EC 2.7.11.11]
* CCR5 (100190809): C-C chemokine receptor type 5 [K04180]
* GNG4 (100190818): guanine nucleotide-binding protein G(I)/G(S)/G(O) subunit gamma-4 [K04541]
* ADCY3 (100431221): adenylate cyclase type 3 isoform X1 [K08043; EC 4.6.1.1]
* RAC2 (100431483): ras-related C3 botulinum toxin substrate 2 [K07860]
* SHC4 (100431574): SHC-transforming protein 4 [K06279, K17449]
* TIAM1 (100431618): rho guanine nucleotide exchange factor TIAM1 isoform X1 [K05731]
* PARD3 (100431669): partitioning defective 3 homolog isoform X3 [K04237]
* MAPK3 (100431824): mitogen-activated protein kinase 3 [K04371; EC 2.7.11.24]
* PRKACG (100431906): cAMP-dependent protein kinase catalytic subunit gamma [K04345; EC 2.7.11.11]
* CCR7 (100432347): C-C chemokine receptor type 7 isoform X1 [K04182]
* CXCL16 (100432571): C-X-C motif chemokine 16 isoform X1 [K10035]
* ROCK1 (100432582): rho-associated protein kinase 1 isoform X1 [K04514; EC 2.7.11.39]
* PIK3CB (100432846): phosphatidylinositol 4,5-bisphosphate 3-kinase catalytic subunit beta isoform isoform X1 [K00922; EC 2.7.1.153]
* GNG10 (100433177): guanine nucleotide-binding protein G(I)/G(S)/G(O) subunit gamma-10 [K04545]
* GRK6 (100433745): G protein-coupled receptor kinase 6 isoform X1 [K08291; EC 2.7.11.16]
* RAP1A (100433839): ras-related protein Rap-1A isoform X2 [K04353]
* JAK3 (100433988): tyrosine-protein kinase JAK3 [K11218; EC 2.7.10.2]
* SOS2 (100434331): son of sevenless homolog 2 isoform X1 [K03099]
* PLCB1 (100434502): 1-phosphatidylinositol 4,5-bisphosphate phosphodiesterase beta-1 isoform X1 [K05858; EC 3.1.4.11]
* CCL25 (100434737): C-C motif chemokine 25 isoform X1 [K13072]
* CCL5 (100435461): C-C motif chemokine 5 [K12499]
* SRC (100436498): proto-oncogene tyrosine-protein kinase Src isoform X1 [K05704; EC 2.7.10.2]
* ADCY7 (100436577): adenylate cyclase type 7 [K08047; EC 4.6.1.1]
* PREX1 (100436617): phosphatidylinositol 3,4,5-trisphosphate-dependent Rac exchanger 1 protein isoform X1 [K12365]
* PRKACA (100437102): cAMP-dependent protein kinase catalytic subunit alpha isoform X1 [K04345; EC 2.7.11.11]
* CXCL8 (100437111): interleukin-8 [K10030]
* CCL16 (100437239): C-C motif chemokine 16 [K21093]
* CCL14 (100437605): C-C motif chemokine 14 isoform X2 [K21092]
* PIK3R2 (100437617): phosphatidylinositol 3-kinase regulatory subunit beta [K02649]
* CXCL6 (100437856): C-X-C motif chemokine 6 [K05506]
* CXCL14 (100437992): C-X-C motif chemokine 14 [K10033]
* ADCY6 (100438178): adenylate cyclase type 6 isoform X2 [K08046; EC 4.6.1.1]
* CDC42 (100438199): cell division control protein 42 homolog isoform X1 [K04393]
* CCL22 (100438202): C-C motif chemokine 22 [K21095]
* CCL15 (100438210): C-C motif chemokine 15 [K05511]
* CCL17 (100438555): C-C motif chemokine 17 [K21083]
* CCL23 (100438565): C-C motif chemokine 23 isoform X1 [K05511]
* PF4V1 (100438587): platelet factor 4 variant [K05407]
* CXCL1 (100438959): growth-regulated alpha protein [K05505]
* CCL18 (100439163): C-C motif chemokine 18 [K21094]
* GNG11 (100439475): guanine nucleotide-binding protein G(I)/G(S)/G(O) subunit gamma-11 isoform X2 [K04546]
* CCL3 (100439532): C-C motif chemokine 3 [K05408]
* 100439688: platelet factor 4 [K05407]
* GNGT1 (100439849): guanine nucleotide-binding protein G(T) subunit gamma-T1 isoform X1 [K04548]
* PRKCB (100439900): protein kinase C beta type isoform X2 [K19662; EC 2.7.11.13]
* 100439906: C-C motif chemokine 4 isoform X4 [K12964]
* PPBP (100440061): platelet basic protein [K10029]
* CXCL5 (100440433): C-X-C motif chemokine 5 [K05506]
* ARRB1 (100440492): beta-arrestin-1 isoform X1 [K04439]
* IKBKB (100440586): inhibitor of nuclear factor kappa-B kinase subunit beta isoform X5 [K07209; EC 2.7.11.10]
* CXCL3 (100440799): C-X-C motif chemokine 3 [K05505]
* CXCL2 (100441532): C-X-C motif chemokine 2 [K05505]
* NCF1 (100442050): neutrophil cytosol factor 1 [K08011]
* AKT1 (100442100): RAC-alpha serine/threonine-protein kinase isoform X2 [K04456; EC 2.7.11.1]
* GRK4 (100442141): G protein-coupled receptor kinase 4 isoform X20 [K08291; EC 2.7.11.16]
* BRAF (100442288): serine/threonine-protein kinase B-raf isoform X6 [K04365; EC 2.7.11.1]
* FGR (100442468): tyrosine-protein kinase Fgr [K08891; EC 2.7.10.2]
* VAV3 (100442703): guanine nucleotide exchange factor VAV3 isoform X3 [K05730]
* CCR3 (100442868): C-C chemokine receptor type 3 isoform X1 [K04178]
* RAC1 (100443271): ras-related C3 botulinum toxin substrate 1 isoform X2 [K04392]
* CRKL (100443298): crk-like protein [K04438]
* GSK3A (100444083): glycogen synthase kinase-3 alpha [K08822; EC 2.7.11.26]
* CXCR5 (100445000): C-X-C chemokine receptor type 5 [K04190]
* SHC2 (100445042): SHC-transforming protein 2 [K17447]
* ADCY2 (100445431): adenylate cyclase type 2 isoform X2 [K08042; EC 4.6.1.1]
* CCR4 (100445664): C-C chemokine receptor type 4 [K04179]
* CCL20 (100445790): C-C motif chemokine 20 isoform X1 [K14625]
* MAP2K1 (100446021): dual specificity mitogen-activated protein kinase kinase 1 [K04368; EC 2.7.12.2]
* XCR1 (100446181): chemokine XC receptor 1 [K04193]
* GRK7 (100446305): rhodopsin kinase GRK7 [K00909; EC 2.7.11.14]
* VAV1 (100447155): proto-oncogene vav [K05730]
* CXCR6 (100447283): C-X-C chemokine receptor type 6 [K04191]
* LYN (100447326): tyrosine-protein kinase Lyn isoform X1 [K05854; EC 2.7.10.2]
* GSK3B (100447772): glycogen synthase kinase-3 beta isoform X1 [K03083; EC 2.7.11.26]
* RASGRP2 (100447844): RAS guanyl-releasing protein 2 isoform X2 [K12361]
* PTK2 (100447959): focal adhesion kinase 1 isoform X4 [K05725; EC 2.7.10.2]
* AKT3 (100448114): RAC-gamma serine/threonine-protein kinase isoform X1 [K04456; EC 2.7.11.1]
* CCR9 (100448517): C-C chemokine receptor type 9 [K04184]
* PAK1 (100449316): serine/threonine-protein kinase PAK 1 [K04409; EC 2.7.11.1]
* IKBKG (100449496): NF-kappa-B essential modulator isoform X1 [K07210]
* ADCY1 (100449504): adenylate cyclase type 1 [K08041; EC 4.6.1.1]
* XCL1 (100450032): lymphotactin [K05507]
* 100450406: lymphotactin-like [K05507]
* PLCG1 (100450941): 1-phosphatidylinositol 4,5-bisphosphate phosphodiesterase gamma-1 isoform X3 [K01116; EC 3.1.4.11]
* CXCR4 (100451032): C-X-C chemokine receptor type 4 isoform X1 [K04189]
* FOXO3 (100451077): forkhead box protein O3 isoform X1 [K09408]
* STAT2 (100452011): signal transducer and activator of transcription 2 isoform X1 [K11221]
* CCR6 (100452216): C-C chemokine receptor type 6 [K04181]
* CCL21 (100452237): C-C motif chemokine 21 [K16062]
* CXCL9 (100452304): C-X-C motif chemokine 9 isoform X2 [K05416]
* CRK (100452410): adapter molecule crk isoform X1 [K04438]
* CCR10 (100452415): C-C chemokine receptor type 10 [K04185]
* WAS (100452449): actin nucleation-promoting factor WAS [K05747]
* CCL19 (100452603): C-C motif chemokine 19 [K05512]
* PRKCD (100452668): protein kinase C delta type isoform X1 [K06068; EC 2.7.11.13]
* CCR8 (100452673): C-C chemokine receptor type 8 [K04183]
* CXCL10 (100452681): C-X-C motif chemokine 10 [K12671]
* GNGT2 (100452739): guanine nucleotide-binding protein G(I)/G(S)/G(O) subunit gamma-T2 [K04549]
* CX3CR1 (100453042): CX3C chemokine receptor 1 isoform X1 [K04192]
* CXCL11 (100453050): C-X-C motif chemokine 11 [K12672]
* PIK3CG (100453085): phosphatidylinositol 4,5-bisphosphate 3-kinase catalytic subunit gamma isoform [K00922, K21289; EC 2.7.1.153, 2.7.1.153]
* GNG3 (100453366): guanine nucleotide-binding protein G(I)/G(S)/G(O) subunit gamma-3 [K04540]
* GNG7 (100453407): guanine nucleotide-binding protein G(I)/G(S)/G(O) subunit gamma-7 [K04543]
* GNB3 (100453483): guanine nucleotide-binding protein G(I)/G(S)/G(T) subunit beta-3 isoform X2 [K07825]
* CCL7 (100453525): C-C motif chemokine 7 [K05509]
* PIK3CA (100453779): phosphatidylinositol 4,5-bisphosphate 3-kinase catalytic subunit alpha isoform [K00922; EC 2.7.1.153]
* 100453830: uncharacterized protein LOC100453830 [K16598]
* BAD (100454097): bcl2-associated agonist of cell death isoform X2 [K02158]
* ADCY5 (100454138): adenylate cyclase type 5 isoform X1 [K08045; EC 4.6.1.1]
* CCL27 (100454207): C-C motif chemokine 27 [K16598]
* CCL1 (100454265): C-C motif chemokine 1 [K05514]
* AKT2 (100454279): RAC-beta serine/threonine-protein kinase isoform X3 [K04456; EC 2.7.11.1]
* CCL26 (100454308): C-C motif chemokine 26 [K21096]
* NFKBIB (100454648): NF-kappa-B inhibitor beta isoform X1 [K02581]
* GRK3 (100454669): G protein-coupled receptor kinase 3 isoform X1 [K00910; EC 2.7.11.15]
* PIK3R5 (100455593): phosphoinositide 3-kinase regulatory subunit 5 isoform X3 [K02649, K21290]
* HCK (100455620): tyrosine-protein kinase HCK [K08893; EC 2.7.10.2]
* GNB4 (100455858): guanine nucleotide-binding protein subunit beta-4 [K04538]
* PIK3R6 (100455956): phosphoinositide 3-kinase regulatory subunit 6 [K21290]
* RELA (100456049): transcription factor p65 isoform X1 [K04735]
* GNAI3 (100456074): guanine nucleotide-binding protein G(i) subunit alpha-3 [K04630]
* DOCK2 (100456474): dedicator of cytokinesis protein 2 isoform X1 [K12367]
* PLCG2 (100457650): 1-phosphatidylinositol 4,5-bisphosphate phosphodiesterase gamma-2 isoform X1 [K05859; EC 3.1.4.11]
* GNAI2 (100458137): guanine nucleotide-binding protein G(i) subunit alpha-2 isoform X1 [K04630]
* GNB2 (100458183): guanine nucleotide-binding protein G(I)/G(S)/G(T) subunit beta-2 [K04537]
* GNAQ (100458686): guanine nucleotide-binding protein G(q) subunit alpha isoform X1 [K04634]
* PLCB2 (100458716): 1-phosphatidylinositol 4,5-bisphosphate phosphodiesterase beta-2 isoform X1 [K05858; EC 3.1.4.11]
* SOS1 (100458733): son of sevenless homolog 1 isoform X1 [K03099]
* CXCL13 (100458754): C-X-C motif chemokine 13 [K10032]
* HRAS (100459427): GTPase HRas isoform X1 [K02833]
* NFKBIA (100459445): NF-kappa-B inhibitor alpha [K04734]
* CCL28 (100459500): C-C motif chemokine 28 [K05513]
* ITK (100459632): tyrosine-protein kinase ITK/TSK [K07363; EC 2.7.10.2]
* 100459971: C-X-C chemokine receptor type 1-like [K04175]
* PLCB3 (100460060): 1-phosphatidylinositol 4,5-bisphosphate phosphodiesterase beta-3 [K05858; EC 3.1.4.11]
* CXCR3 (100460370): C-X-C chemokine receptor type 3 [K04188]
* GRK1 (100460558): rhodopsin kinase GRK1 [K00909; EC 2.7.11.14]
* 100460653: C-C motif chemokine 3-like 1 [K05408]
* CCR2 (100460754): C-C chemokine receptor type 2 [K04177]
* ADCY4 (100460806): adenylate cyclase type 4 [K08044; EC 4.6.1.1]
* 100461018: C-C motif chemokine 4-like isoform X4 [K12964]
* CXCR2 (100461066): C-X-C chemokine receptor type 2 [K05050]
* ADCY8 (100461383): adenylate cyclase type 8 isoform X1 [K08048; EC 4.6.1.1]
* NFKB1 (100461595): nuclear factor NF-kappa-B p105 subunit isoform X3 [K02580]
* ROCK2 (100461801): rho-associated protein kinase 2 [K04514, K17388; EC 2.7.11.39, 2.7.11.39]
* GRK2 (100461893): beta-adrenergic receptor kinase 1 [K00910; EC 2.7.11.15]
* 100461947: C-X-C chemokine receptor type 1 isoform X1 [K04175]
* PLCB4 (100461961): 1-phosphatidylinositol 4,5-bisphosphate phosphodiesterase beta-4 isoform X5 [K05858; EC 3.1.4.11]
* SHC3 (100462011): SHC-transforming protein 3 isoform X2 [K06279, K17448]
* KRAS (100462513): GTPase KRas isoform X1 [K07827]
* STAT5B (100462537): signal transducer and activator of transcription 5B isoform X1 [K11224]
* CCL8 (100938049): C-C motif chemokine 8 [K16596]
* CCL24 (100938458): C-C motif chemokine 24 [K21097]
* PIK3CD (103889133): phosphatidylinositol 4,5-bisphosphate 3-kinase catalytic subunit delta isoform isoform X1 [K00922; EC 2.7.1.153]
* BCAR1 (103889518): breast cancer anti-estrogen resistance protein 1 isoform X1 [K05726]
* ADCY9 (103889530): adenylate cyclase type 9 isoform X1 [K08049; EC 4.6.1.1]
* 112128563: guanine nucleotide-binding protein G(I)/G(S)/G(O) subunit gamma-5 [K04542]
* GNG13 (112129369): guanine nucleotide-binding protein G(I)/G(S)/G(O) subunit gamma-13 [K04547]
* RAC3 (112129584): ras-related C3 botulinum toxin substrate 3 isoform X1 [K07861]
* GNG8 (112130221): guanine nucleotide-binding protein G(I)/G(S)/G(O) subunit gamma-8 [K04544]
* GNG14 (112130240): LOW QUALITY PROTEIN: putative guanine nucleotide-binding protein G(I)/G(S)/G(O) subunit gamma-14 [K04347]
* CCR1 (112132689): C-C chemokine receptor type 1 [K04176]
* 112135444: guanine nucleotide-binding protein G(I)/G(S)/G(O) subunit gamma-5 [K04542]
* 129052407: guanine nucleotide-binding protein G(q) subunit alpha [K04634]

Compounds on the reference map, across all species:
Calcium cation; Diacylglycerol; 3',5'-Cyclic AMP; D-myo-Inositol 1,4,5-trisphosphate; Phosphatidylinositol-3,4,5-trisphosphate

The pathway described above: Chemokine signaling pathway - Pongo abelii (Sumatran orangutan)
KEGG pathway pon04062
Class: Organismal Systems > Immune system

Inflammatory immune response requires the recruitment of leukocytes to the site of inflammation upon foreign insult. Chemokines are small chemoattractant peptides that provide directional cues for the cell trafficking and thus are vital for protective host response. In addition, chemokines regulate plethora of biological processes of hematopoietic cells to lead cellular activation, differentiation and survival. The chemokine signal is transduced by chemokine receptors (G-protein coupled receptors) expressed on the immune cells. After receptor activation, the alpha- and beta-gamma-subunits of G protein dissociate to activate diverse downstream pathways resulting in cellular polarization and actin reorganization. Various members of small GTPases are involved in this process. Induction of nitric oxide and production of reactive oxygen species are as well regulated by chemokine signal via calcium mobilization and diacylglycerol production.

Related pathways:
* MAPK signaling pathway; Cytokine-cytokine receptor interaction; Ubiquitin mediated proteolysis; JAK-STAT signaling pathway; Leukocyte transendothelial migration; Regulation of actin cytoskeleton
